KBase model GCF_000972765.1: Cofactor and Prosthetic Group Biosynthesis
Organism: Verrucomicrobia bacterium IMCC26134
4 reactions and 4 genes.
The model file names no subsystems; reactions are grouped by the subsystem or pathway that their identifiers have in BiGG, VMH, KEGG or MetaCyc, so a group may be only a fragment of its pathway.

reaction | equation | compartment | EC | gene rule | PMID
rxn05293_c0: 2C-methyl-D-erythritol 2,4 cyclodiphosphate dehydratase | NADH + H+ + 2-C-methyl-D-erythritol2-4-cyclodiphosphate -> H2O + NAD + 1-Hydroxy-2-methyl-2-butenyl 4-diphosphate | cytosol | - | IMCC26134_RS01635 | -
rxn09310_c0: thiazole phosphate synthesis | ATP + L-Tyrosine + L-Cysteine + 1-deoxy-D-xylulose5-phosphate -> H2O + CO2 + PPi + AMP + L-Alanine + 2 H+ + 4-Methyl-5--2-phosphoethyl-thiazole + 4-Hydroxy-benzylalcohol | cytosol | - | IMCC26134_RS12325 and IMCC26134_RS03820 and IMCC26134_RS10775 | -
rxn10094_c0: S-adenosylmethione:2-demethylmenaquinone methyltransferase | S-Adenosyl-L-methionine + 2-Demethylmenaquinone 8 -> S-Adenosyl-homocysteine + H+ + Menaquinone 8 | cytosol | - | - | -
rxn08131_c0: 4-amino-2-methyl-5-phosphomethylpyrimidine synthetase | H2O + NAD + AIR -> NADH + 2 Formate + 4 H+ + 4-Amino-5-phosphomethyl-2-methylpyrimidine | cytosol | - | - | -